# Secondary metabolism > betaines > glycinebetaine biosynthesis > betaine-aldehyde dehydrogenase

Organism: Musa acuminata
Source: MapMan bin assignment (PLAZA 5.0)

Genes assigned to this bin (1):
- Ma09_g15520

Identifier: 9.3.1.2
Parent bin: Secondary metabolism > betaines > glycinebetaine biosynthesis
